A KEGG organism pathway
Organism: Clostridium ljungdahlii (Prokaryotes > Bacteria > Clostridia > Clostridium)
Projected from a reference pathway through KEGG orthologs, so not all of it need apply to this organism.

## Genes
  fliE (CLJU_c10210): flagellar hook-basal body complex protein FliE [K02408]
  fliF (CLJU_c10220): flagellar M-ring protein FliF [K02409]
  fliG (CLJU_c10230): flagellar motor switch protein FliG [K02410]
  fliH (CLJU_c10240): flagellar assembly protein FliH [K02411]
  fliI (CLJU_c10250): flagellum-specific ATP synthase [K02412; EC 7.4.2.8]
  fliJ (CLJU_c10260): flagellar biosynthesis chaperone FliJ [K02413]
  fliK (CLJU_c10270): predicted flagellar hook-length control protein [K02414]
  fliL (CLJU_c10320): flagellar biosynthesis protein FliL [K02415]
  fliM (CLJU_c09470): flagellar motor switch protein [K02416]
  fliN (CLJU_c09480): predicted flagellar motor switch protein [K02417]
  fliO (CLJU_c10330): putative flagellar biogenesis protein FliO [K02418]
  fliP (CLJU_c10340): flagellar biosynthesis protein FliP [K02419]
  fliQ (CLJU_c10350): flagellar biosynthesis protein FliQ [K02420]
  flhA (CLJU_c10370): flagellar biosynthesis protein FlhA [K02400]
  CLJU_c10360: fusion of flagellar biosynthesis proteins FliR and FlhB [K13820]
  flgB (CLJU_c10190): flagellar basal body protein FlgB [K02387]
  flgC (CLJU_c10200): flagellar basal-body rod protein FlgC [K02388]
  flgD (CLJU_c10280): predicted flagellar hook protein FlgD [K02389]
  flgE (CLJU_c10300): predicted flagellar hook protein FlgE [K02390]
  flgG1 (CLJU_c10440): flagellar basal-body rod protein [K02391]
  flgG2 (CLJU_c10450): flagellar basal-body rod protein [K02392]
  flgK (CLJU_c09510): Flagellar hook-associated protein [K02396]
  flgL (CLJU_c09520): putative flagellar hook-associated protein [K02397]
  flaB1 (CLJU_c09710): putative flagellin B [K02406]
  CLJU_c09630: flagellin protein [K02406]
  flaB2 (CLJU_c10180): flagellin subunit protein B [K02406]
  fliD1 (CLJU_c09580): flagellar hook-associated protein [K02407]
  fliD2 (CLJU_c09610): flagellar hook-associated protein [K02407]
  fliS (CLJU_c09570): flagellar protein FliS [K02422]
  motA1 (CLJU_c01450): chemotaxis protein [K02556]
  motA2 (CLJU_c19720): predicted flagellar motor protein MotA [K02556]
  motB1 (CLJU_c01460): predicted flagellar motor protein MotB [K02557]
  motB2 (CLJU_c19710): predicted flagellar motor protein MotB [K02557]
  flgM (CLJU_c09490): negative regulator of flagellin synthesis [K02398]
  rpoD (CLJU_c08220): predicted RNA polymerase sigma factor [K03086]
  CLJU_c39170: predicted RNA polymerase sigma-54 factor [K03092]
  CLJU_c10410: RNA polymerase sigma factor for flagellar operon FliA [K02405]

The pathway described above: Flagellar assembly - Clostridium ljungdahlii
KEGG pathway clj02040
Class: Cellular Processes > Cell motility
